AGORA2 Clostridium pasteurianum BC1: Vitamin B2 metabolism
Organism: Clostridium pasteurianum BC1
10 reactions and 9 genes.

- D-ribulose 5-phosphate(2-) → 3,4-dihydroxy-2-butanone 4-phosphate + Formate + proton in the cytosol. 3,4-Dihydroxy-2-butanone-4-phosphate synthase (EC 4.1.99.12), encoded by CLOPA_RS01065 and CLOPA_RS01065.
- 4-(1-D-Ribitylamino)-5-aminouracil + 3,4-dihydroxy-2-butanone 4-phosphate → 6,7-Dimethyl-8-(1-D-ribityl)lumazine + 2 Water + hydrogenphosphate in the cytosol. riboflavin synthase (EC 2.5.1.9), encoded by CLOPA_RS01060.
- 2 6,7-Dimethyl-8-(1-D-ribityl)lumazine → 4-(1-D-Ribitylamino)-5-aminouracil + Riboflavin in the cytosol. riboflavin synthase (EC 2.5.1.9), encoded by CLOPA_RS01070.
- ATP + Riboflavin → ADP + FMN + proton in the cytosol. Riboflavin Kinase (EC 2.7.1.26), encoded by CLOPA_RS12260 and CLOPA_RS12260.
- ATP + FMN + proton → Flavin adenine dinucleotide oxidized + Diphosphate in the cytosol. FMN Adenylyltransferase (EC 2.7.7.2), encoded by CLOPA_RS12260 and CLOPA_RS12260.
- GTP + 3 Water → 2,5-Diamino-6-hydroxy-4-(5-phosphoribosylamino)-pyrimidine + Formate + 2 proton + Diphosphate in the cytosol. GTP cyclohydrolase II (EC 3.5.4.25), encoded by CLOPA_RS01065.
- 2,5-Diamino-6-hydroxy-4-(5-phosphoribosylamino)-pyrimidine + Water + proton → 5-Amino-6-(5-phosphoribosylamino)uracil + Ammonium in the cytosol. diaminohydroxyphosphoribosylaminopyrimidine deaminase (EC 3.5.4.26), encoded by CLOPA_RS01075 and CLOPA_RS01075.
- 5-Amino-6-(5-phosphoribosylamino)uracil + proton + Nicotinamide adenine dinucleotide phosphate - reduced → 5-Amino-6-(5-phosphoribitylamino)uracil + Nicotinamide adenine dinucleotide phosphate in the cytosol. 5-amino-6-(5-phosphoribosylamino)uracil reductase (EC 1.1.1.193), encoded by CLOPA_RS01075.
- ATP + GTP → AMP + Guanosine 3-diphosphate 5-triphosphate + proton in the cytosol. GTP diphosphokinase (EC 2.7.6.5), encoded by CLOPA_RS11005 or CLOPA_RS05875.
- Water + NMN → hydrogenphosphate + N-Ribosylnicotinamide in the cytosol. 5-Nucleotidase (dTMP) (EC 3.1.3.35, 3.1.3.5, 3.1.3.89), encoded by CLOPA_RS17295 or CLOPA_RS18325.

Genes: CLOPA_RS01075, CLOPA_RS01065, CLOPA_RS12260, CLOPA_RS11005, CLOPA_RS05875, CLOPA_RS17295, CLOPA_RS18325, CLOPA_RS01060, CLOPA_RS01070